AMP biosynthesis via de novo pathway in Nitrospirillum iridis

Class: Purine metabolism. Proteins placed by automatic annotation (unreviewed entries).

Sub-pathway: AMP from IMP
Step 1 of 2: adenylosuccinate synthase (EC 6.3.4.4). Genes: purA (FHS74_005358, A0A7X0B308)
  IMP + L-aspartate + GTP = N(6)-(1,2-dicarboxyethyl)-AMP + GDP + phosphate + 2 H(+) [RHEA:15753]
Step 2 of 2: adenylosuccinate lyase (EC 4.3.2.2). Genes: FHS74_004035 (A0A7X0B1W0)
  (2S)-2-[5-amino-1-(5-phospho-beta-D-ribosyl)imidazole-4-carboxamido]succinate = 5-amino-1-(5-phospho-beta-D-ribosyl)imidazole-4-carboxamide + fumarate [RHEA:23920]
  N(6)-(1,2-dicarboxyethyl)-AMP = fumarate + AMP [RHEA:16853]
